CTP biosynthesis via salvage pathway in Duncaniella dubosii

Class: Pyrimidine metabolism. Proteins placed by automatic annotation (unreviewed entries).

Sub-pathway: CTP from cytidine
Step 1 of 3: uridine/cytidine kinase (EC 2.7.1.48). Genes: E7747_00670 (A0A4P7W0J9)
  cytidine + ATP = CMP + ADP + H(+) [RHEA:24674]
  uridine + ATP = UMP + ADP + H(+) [RHEA:16825]
